A KEGG organism pathway
Organism: Desulfovibrio desulfuricans ATCC 27774 (Prokaryotes > Bacteria > Thermodesulfobacteriota > Desulfovibrio)
The steps and any description are KEGG's general ones. This genome's genes are matched to them by orthology.

Interactions and regulation (reference wiring, genes placed by orthology):
  Key: -> activation, -| inhibition, => induced expression, =| repressed expression, --- binding, -+- dissociation, ..> indirect effect, -/- lost interaction, ... state change.
  Orthophosphate is linked to Ddes_0568 [phoR] (relation type not given)
  Ddes_0568 [phoR] -> Ddes_0567 [phoB] (phosphorylation)
  D-Glucose 6-phosphate is linked to Ddes_1684 [uhpC] (relation type not given)
  Ddes_0816 [cpxR] => Ddes_1208 [degP]
  Potassium cation -> Ddes_1680 [kdpD]
  Ddes_1680 [kdpD] -> Ddes_1681 [kdpE] (phosphorylation)
  Ddes_1681 [kdpE] => Ddes_1677 [kdpA]; Ddes_1678 [kdpB]; Ddes_1679 [kdpC]
  Zinc cation/Lead is linked to Ddes_0186 [zraS]/Ddes_0768 [zraS]/Ddes_0852 [zraS] (relation type not given)
  Ddes_0186 [zraS]/Ddes_0768 [zraS]/Ddes_0852 [zraS] -> Ddes_0187 [zraR]/Ddes_0769 [zraR] (phosphorylation)
  Ddes_0187 [zraR]/Ddes_0769 [zraR] => Ddes_0765 [zraP]
  the complex of Ddes_1383 [cheA] + Ddes_0038 [mcp] group (Ddes_0038 [mcp], Ddes_0086 [mcp], Ddes_0134 [mcp], Ddes_0166 [mcp], Ddes_0183 [mcp], Ddes_0285 [mcp], Ddes_0300 [mcp], Ddes_0301 [mcp], Ddes_0349 [mcp], Ddes_0821 [mcp], Ddes_0945 [mcp], Ddes_1580 [mcp], Ddes_1895 [mcp], Ddes_2112 [mcp], Ddes_2149 [mcp]) + Ddes_1022 [cheW]/Ddes_1381 [cheW]/Ddes_2175 [cheW] -> Ddes_0324 [cheY]/Ddes_1382 [cheY]; Ddes_1377 [cheB]; Ddes_0147 [cheV]/Ddes_0197 [cheV]/Ddes_2084 [cheV] (phosphorylation)
  Ddes_1377 [cheB] -| Ddes_0038 [mcp] group (demethylation)
  Ddes_1379 [cheR] -> Ddes_0038 [mcp] group (methylation)
  (S)-Malate is linked to Ddes_1535 [yufL] (relation type not given)
  Ddes_0810 [ssrB] => Ddes_0810 [ssrB]
  Ddes_2005 [flgM] -| Ddes_0325 [fliA]

Genes:
  Ddes_0568: histidine kinase [K07636; EC 2.7.13.3]
  Ddes_0567: two component transcriptional regulator, winged helix family [K07657]
  Ddes_0566: phosphate binding protein [K02040]
  Ddes_0781: phosphate binding protein [K02040]
  Ddes_0816: response regulator receiver protein [K07662]
  Ddes_1208: protease Do [K04771; EC 3.4.21.107]
  Ddes_0732: efflux transporter, RND family, MFP subunit [K07799]
  Ddes_0900: efflux transporter, RND family, MFP subunit [K07799]
  Ddes_0733: acriflavin resistance protein [K07788]
  Ddes_2138: acriflavin resistance protein [K07788]
  Ddes_0734: acriflavin resistance protein [K07789]
  Ddes_1028: flagellin domain protein [K02406]
  Ddes_2280: flagellin domain protein [K02406]
  Ddes_2282: flagellin domain protein [K02406]
  Ddes_0325: RNA polymerase, sigma 28 subunit, FliA/WhiG [K02405]
  Ddes_2179: flagellar motor protein MotA [K02556]
  Ddes_1680: osmosensitive K+ channel signal transduction histidine kinase [K07646; EC 2.7.13.3]
  Ddes_1681: two component transcriptional regulator, winged helix family [K07667]
  Ddes_1677: potassium-transporting ATPase, A subunit [K01546]
  Ddes_1678: K+-transporting ATPase, B subunit [K01547; EC 7.2.2.6]
  Ddes_1679: Potassium-transporting ATPase [K01548]
  Ddes_2377: protein of unknown function DUF112 transmembrane [K07793]
  Ddes_2378: conserved hypothetical protein [K07794]
  Ddes_2376: conserved hypothetical protein [K07795]
  Ddes_0003: Chromosomal replication initiator DnaA domain protein [K02313]
  Ddes_0833: Chromosomal replication initiator DnaA [K02313]
  Ddes_1535: signal transduction histidine kinase regulating citrate/malate metabolism [K11614; EC 2.7.13.3]
  Ddes_1534: Malate dehydrogenase (oxaloacetate-decarboxylating) (NADP(+)) [K00027; EC 1.1.1.38]
  Ddes_1684: major facilitator superfamily MFS_1 [K07783]
  Ddes_1999: carbon storage regulator, CsrA [K03563]
  Ddes_1148: nitrogen regulatory protein P-II [K04751]
  Ddes_1149: glutamine synthetase catalytic region [K01915; EC 6.3.1.2]
  Ddes_1593: glutamine synthetase catalytic region [K01915; EC 6.3.1.2]
  Ddes_1146: transcriptional regulator, NifA subfamily, Fis Family [K02584]
  Ddes_0186: histidine kinase [K07709; EC 2.7.13.3]
  Ddes_0768: PAS/PAC sensor signal transduction histidine kinase [K07709; EC 2.7.13.3]
  Ddes_0852: histidine kinase [K07709; EC 2.7.13.3]
  Ddes_0187: two component, sigma54 specific, transcriptional regulator, Fis family [K07713]
  Ddes_0769: two component, sigma54 specific, transcriptional regulator, Fis family [K07713]
  Ddes_0765: hypothetical protein [K07803]
  Ddes_1507: sodium:dicarboxylate symporter [K11103]
  Ddes_0974: RNA polymerase, sigma 54 subunit, RpoN [K03092]
  Ddes_0837: hydrogenase (NiFe) small subunit HydA [K06282; EC 1.12.99.6]
  Ddes_0836: nickel-dependent hydrogenase large subunit [K06281; EC 1.12.99.6]
  Ddes_0835: Ni/Fe-hydrogenase, b-type cytochrome subunit [K03620]
  Ddes_1379: MCP methyltransferase, CheR-type [K00575; EC 2.1.1.80]
  Ddes_0038: methyl-accepting chemotaxis sensory transducer [K03406]
  Ddes_0086: methyl-accepting chemotaxis sensory transducer with Cache sensor [K03406]
  Ddes_0134: methyl-accepting chemotaxis sensory transducer [K03406]
  Ddes_0166: methyl-accepting chemotaxis sensory transducer with Cache sensor [K03406]
  Ddes_0183: methyl-accepting chemotaxis sensory transducer [K03406]
  Ddes_0285: methyl-accepting chemotaxis sensory transducer with Cache sensor [K03406]
  Ddes_0300: methyl-accepting chemotaxis sensory transducer [K03406]
  Ddes_0301: methyl-accepting chemotaxis sensory transducer with Cache sensor [K03406]
  Ddes_0349: methyl-accepting chemotaxis sensory transducer [K03406]
  Ddes_0821: methyl-accepting chemotaxis sensory transducer [K03406]
  Ddes_0945: methyl-accepting chemotaxis sensory transducer [K03406]
  Ddes_1580: methyl-accepting chemotaxis sensory transducer [K03406]
  Ddes_1895: methyl-accepting chemotaxis sensory transducer [K03406]
  Ddes_2112: methyl-accepting chemotaxis sensory transducer [K03406]
  Ddes_2149: methyl-accepting chemotaxis sensory transducer [K03406]
  Ddes_1022: CheW protein [K03408]
  Ddes_1381: CheW protein [K03408]
  Ddes_2175: CheW protein [K03408]
  Ddes_1383: CheA signal transduction histidine kinase [K03407; EC 2.7.13.3]
  Ddes_0324: response regulator receiver protein [K03413]
  Ddes_1382: response regulator receiver protein [K03413]
  Ddes_1377: response regulator receiver modulated CheB methylesterase [K03412; EC 3.1.1.61, 3.5.1.44]
  Ddes_0147: response regulator receiver modulated CheW protein [K03415]
  Ddes_0197: response regulator receiver modulated CheW protein [K03415]
  Ddes_2084: response regulator receiver modulated CheW protein [K03415]
  Ddes_1525: TRAP dicarboxylate transporter-DctP subunit [K11688]
  Ddes_1524: Tripartite ATP-independent periplasmic transporter DctQ component [K11689]
  Ddes_1523: TRAP dicarboxylate transporter, DctM subunit [K11690]
  Ddes_0810: two component transcriptional regulator, LuxR family [K14979]
  Ddes_1563: ABC transporter related [K10004; EC 7.4.2.1]
  Ddes_1562: polar amino acid ABC transporter, inner membrane subunit [K10002]
  Ddes_1561: polar amino acid ABC transporter, inner membrane subunit [K10003]
  Ddes_1560: extracellular solute-binding protein family 3 [K10001]
  Ddes_1411: cyclic nucleotide-binding protein [K10914]
  Ddes_0048: Glutaminase [K01425; EC 3.5.1.2]
  Ddes_1457: cytochrome c class I [K08738]
  Ddes_2196: cytochrome bd ubiquinol oxidase subunit I [K00425; EC 7.1.1.7]
  Ddes_2195: cytochrome d ubiquinol oxidase, subunit II [K00426; EC 7.1.1.7]
  Ddes_0863: outer membrane efflux protein [K12340]
  Ddes_1015: UDP-N-acetylglucosamine 2-epimerase [K01791; EC 5.1.3.14]
  Ddes_1875: Hpt protein [K20976]
  Ddes_2005: anti-sigma-28 factor, FlgM [K02398]

This pathway is Two-component system - Desulfovibrio desulfuricans ATCC 27774.
KEGG pathway dds02020
Class: Environmental Information Processing > Signal transduction
